Heme O biosynthesis in Rhizobium gallicum bv. gallicum R602sp

Class: Porphyrin-containing compound metabolism. Proteins placed by automatic annotation (unreviewed entries).

Sub-pathway: heme O from protoheme
Step 1 of 1: heme o synthase (EC 2.5.1.141). Genes: ctaB (RGR602_CH01001, A0A0B4WZI2)
  heme b + (2E,6E)-farnesyl diphosphate + H2O = Fe(II)-heme o + diphosphate [RHEA:28070]
